3-deoxy-D-manno-octulosonate biosynthesis in Alistipes putredinis DSM 17216

Class: Carbohydrate biosynthesis. Proteins placed by automatic annotation (unreviewed entries).

Sub-pathway: 3-deoxy-D-manno-octulosonate from D-ribulose 5-phosphate
Step 2 of 3: 3-deoxy-8-phosphooctulonate synthase (EC 2.5.1.55). Genes: kdsA (ALIPUT_01385, B0MW83)
  D-arabinose 5-phosphate + phosphoenolpyruvate + H2O = 3-deoxy-alpha-D-manno-2-octulosonate-8-phosphate + phosphate [RHEA:14053]
